A pathway in Pan troglodytes.

How the pathway is wired (the order is not curated; it follows the arrows of the diagram):
1. ANGPT4 leads to TEK
2. TEK -- GRB14 {P}
3. TEK -- GRB2 {P}
4. TEK leads to (DOK2, CRK)
5. TEK -- (TNIP1, TNIP3, TNIP2)
6. TEK leads to (PIK3CA, PIK3R1)
7. TEK -- PTPN11 (LOC104001066) {P}
8. TEK -- GRB7
9. TEK leads to (STAT5A, STAT5B) (dashed line)
10. (DOK2, CRK) -- RASA1
11. RASA1 inhibits (HRAS, NRAS, KRAS)
12. (TNIP1, TNIP3, TNIP2) inhibits IKBKB:CHUK:IKBKG complex
13. IKBKB:CHUK:IKBKG complex leads to NFKBIA
14. PTPN11 (LOC104001066) {P} leads to PTK2
15. PTK2 catalyses [Cell migration, survival and cell-cell interaction]
16. [Cell migration, survival and cell-cell interaction] catalyses [Angiogenesis]
17. GRB7 leads to PTK2
18. (STAT5A, STAT5B) catalyses [Cell migration, survival and cell-cell interaction]
19. ANGPT1 leads to TEK
20. ANGPTL1 inhibits TEK
21. ANGPT2 inhibits TEK
22. ANGPT2 leads to TIE1
23. PIP2 leads to PIP3 (catalysed by (PIK3CA, PIK3R1))
24. PIP3 leads to AKT1
25. AKT1 leads to BIRC5
26. AKT1 leads to (NOS1, NOS2)
27. AKT1 leads to CASP9
28. AKT1 leads to BAD
29. AKT1 inhibits FOXO1 [nucleus]
30. BIRC5 catalyses [Cell migration, survival and cell-cell interaction]
31. (NOS1, NOS2) catalyses [Cell migration, survival and cell-cell interaction]
32. CASP9 catalyses [Cell migration, survival and cell-cell interaction]
33. BAD catalyses [Cell migration, survival and cell-cell interaction]
34. FOXO1 [nucleus] catalyses [Cell migration, survival and cell-cell interaction]
35. SOS1 -- GRB2 {P}
36. SOS1 leads to (HRAS, NRAS, KRAS)
37. SOS1 -- NCK1 {P}
38. NCK1 {P} leads to (HRAS, NRAS, KRAS) (dashed line)
39. NCK1 {P} -- PAK1
40. PAK1 leads to MAPK8 (dashed line)
41. PAK1 leads to MAPK14 (dashed line)
42. PAK1 leads to PXN (dashed line)
43. PAK1 leads to PAK1
44. PAK1 leads to STMN1 (dashed line)
45. PAK1 leads to (MAPK11, MAPK14, MAPK13, MAPK12) (dashed line)
46. PAK1 catalyses [Regulation of actin cytoskeleton]
47. PAK1 leads to CTNNB1
48. PAK1 -- ERBB2
49. PAK1 leads to EGFR
50. (MAPK11, MAPK14, MAPK13, MAPK12) leads to EIF4EBP1 (dashed line)
51. (MAPK11, MAPK14, MAPK13, MAPK12) leads to RELA (dashed line)
52. (MAPK11, MAPK14, MAPK13, MAPK12) leads to MYC (dashed line)
53. (MAPK11, MAPK14, MAPK13, MAPK12) leads to (MAPK1, MAPK3) (dashed line)
54. (MAPK11, MAPK14, MAPK13, MAPK12) leads to FN1 (dashed line)
55. (MAPK11, MAPK14, MAPK13, MAPK12) leads to RS1 (dashed line)
56. (MAPK11, MAPK14, MAPK13, MAPK12) leads to MSH2 (dashed line)
57. (MAPK11, MAPK14, MAPK13, MAPK12) leads to YAP1 (dashed line)
58. (MAPK11, MAPK14, MAPK13, MAPK12) leads to STAT3 (dashed line)
59. (MAPK11, MAPK14, MAPK13, MAPK12) leads to CASP7 (dashed line)
60. (MAPK11, MAPK14, MAPK13, MAPK12) leads to MAPK1
61. (MAPK11, MAPK14, MAPK13, MAPK12) leads to TP53
62. (MAPK11, MAPK14, MAPK13, MAPK12) leads to (MAPK3, MAPK1) (dashed line)
63. (MAPK11, MAPK14, MAPK13, MAPK12) leads to RAD51 (dashed line)
64. (MAPK11, MAPK14, MAPK13, MAPK12) leads to MMP2 (dashed line)
65. RAC1 leads to Mapk (dashed line)
66. RAC1 leads to PIK3R1
67. RAC1 leads to Pck(s) (dashed line)
68. RAC1 leads to BAX (dashed line)
69. RAC1 leads to MAPK8 (dashed line)
70. RAC1 leads to MAPK9 (dashed line)
71. RAC1 leads to ITGB1 (dashed line)
72. RAC1 leads to PAK1
73. SRC -- PAK1
74. (NFKB1, NFKBIA) leads to NFKBIA {P}
75. (NFKB1, NFKBIA) leads to NFKB1
76. NFKBIA {P} catalyses [Proteasome degradation]

Members (68): STAT5A, IKBKB, MAPK11, TEK, ANGPT1, MAPK3, NCK1, FN1, MAPK14, TNIP1, MAPK1, ANGPTL1, HRAS, LOC104001066, RAC1, PIK3CA, MAPK13, STAT3, NFKB1, PIK3R1, AKT1, CHUK, GRB7, BAD, IKBKG, BIRC5, PAK1, NOS1, TP53, TNIP3, NFKBIA, BAX, YAP1, MAPK12, RS1, TNIP2, DOK2, MAPK8, MAPK9, STMN1, MYC, CASP9, SOS1, RAD51, SRC, NRAS, EGFR, EIF4EBP1, ITGB1, RASA1, GRB14, CTNNB1, TIE1, ANGPT4, PXN, MSH2, ERBB2, KRAS, CASP7, RELA, FOXO1, ANGPT2, GRB2, CRK, STAT5B, PTK2, NOS2, MMP2

Compounds: PIP3 (HMDB0004249), PIP2 (CAS 245126-95-8)

Pathway name: RAC1/PAK1/p38/MMP2 pathway
Pan troglodytes pathway, WikiPathways WP3303
This pathway was inferred from Homo sapiens pathway WP3303.gpml (WP3303_r137162) with a 96.0% conversion rate.
Classified as: ovarian cancer; cancer pathway; signaling pathway; disease pathway

Interplay of RAC1, p38 MAPK, PAK1 and MMP2 in cell signaling pathways downstream of TEK receptor activity related to tumor growth, angiogenesis, and cell proliferation. These processes are reduced in RAC1 inactivated models of ovarian cancer. Gonzalez-Villasana, et al. Clin Cancer Res, 2015.


Proteins on this pathway have targeted assays available via the CPTAC Assay Portal.

Linked pathways: Cell migration, survival and cell-cell interaction; Regulation of actin cytoskeleton; Proteasome degradation; Angiogenesis
Diagram labels: Nucleus
References:
- Gonzalez-Villasana V et al. (2015) Rac1/Pak1/p38/MMP-2 Axis Regulates Angiogenesis in Ovarian Cancer. Clin Cancer Res. PMID 25595279